One subsystem of Cyberlindnera_fabianii (ruokokoski/metabolic-NN), a genome-scale metabolic model of Petasospora fabianii: 10 reactions and 37 genes.
The model file names no subsystems; reactions are grouped by the subsystem or pathway that their identifiers have in BiGG, VMH, KEGG or MetaCyc, so a group may be only a fragment of its pathway.

- alpha-D-glucose 6-phosphate(2-) + NADP(3-) -> 6-O-phosphonato-D-glucono-1,5-lactone(2-) + H+ + NADPH(4-) in the cytosol. D-glucose-6-phosphate:NADP+ 1-oxoreductase (1.1.1.49|1.1.1.363), encoded by A0A061ASW4.
- 6-O-phosphonato-D-glucono-1,5-lactone(2-) + water -> 6-phosphonatooxy-D-gluconate + H+ in the cytosol. 6-Phospho-D-glucono-1.5-lactone lactonohydrolase (3.1.1.31), encoded by A0A061AID5 or A0A061AP26 or A0A061B3W6 or A0A1V2L9L2 or A0A1V2LEE5 or A0A061BAR8 or A0A1V2L237 or A0A061AY37 or A0A061BHD2 or A0A061AT59 or A0A1V2L291 or A0A061BFE7 or A0A1V2L335 or A0A061B5F0 or A0A1V2L906 or A0A1V2L9D7 or A0A1V2L6Z7 or A0A061AJL6.
- ATP(4-) + D-gluconate -> 6-phosphonatooxy-D-gluconate + ADP(3-) + H+ in the cytosol. ATP:D-Gluconate 6-phosphotransferase (2.7.1.12), encoded by A0A061B913 or A0A1V2L4H6.
- D-ribulose 5-phosphate <-> D-xylulose 5-phosphate in the cytosol. D-Ribulose-5-phosphate 3-epimerase (5.1.3.1), encoded by A0A061AT54.
- aldehydo-D-ribose 5-phosphate(2-) + D-xylulose 5-phosphate <-> D-glyceraldehyde 3-phosphate(2-) + sedoheptulose 7-phosphate(2-) in the cytosol. sedoheptulose-7-phosphate:D-glyceraldehyde-3-phosphate glycolaldehyde transferase (2.2.1.1), encoded by A0A061ANM2 or A0A1V2LEE2.
- D-glyceraldehyde 3-phosphate(2-) + sedoheptulose 7-phosphate(2-) <-> D-erythrose 4-phosphate(2-) + beta-D-fructofuranose 6-phosphate(2-) in the cytosol. sedoheptulose-7-phosphate:D-glyceraldehyde-3-phosphate glyceronetransferase (2.2.1.2), encoded by A0A061AJM6 or A0A1V2LB55.
- D-ribulose 5-phosphate <-> aldehydo-D-ribose 5-phosphate(2-) in the cytosol. D-ribose-5-phosphate aldose-ketose-isomerase (5.3.1.6), encoded by A0A1V2LAJ9 or A0A061BFL0.
- ATP(4-) + aldehydo-D-ribose 5-phosphate(2-) -> AMP(2-) + H+ + 5-O-phosphonato-alpha-D-ribofuranosyl diphosphate(5-) in the cytosol. ATP:D-ribose-5-phosphate diphosphotransferase (2.7.6.1), encoded by A0A061AUX1 or A0A061B9B4 or A0A1V2L363 or A0A061AUS3 or A0A061B1E0.
- alpha-D-ribose 1-phosphate(2-) <-> aldehydo-D-ribose 5-phosphate(2-) in the cytosol. D-Ribose 1.5-phosphomutase (5.4.2.2|5.4.2.7), encoded by A0A061BKP7 or A0A1V2LDG4 or A0A061AMU9 or A0A061B966.
- 2-deoxy-alpha-D-ribose 1-phosphate(2-) -> 2-deoxy-D-ribose 5-phosphate in the cytosol. 2-deoxy-D-ribose 1-phosphate 1.5-phosphomutase (5.4.2.7), encoded by A0A1V2LDG4 or A0A061AMU9 or A0A061B966.

Subsystem: Pentose phosphate pathway